Pathway: Sulfur relay system - Herbaspirillum sp. meg3
KEGG pathway hee04122
Organism: Herbaspirillum sp. meg3 (Prokaryotes > Bacteria > Betaproteobacteria > Herbaspirillum)
Genes are placed on KEGG's reference pathway by orthology. The organism may not use every step.
Class: Genetic Information Processing > Folding, sorting and degradation

Interactions and regulation (reference wiring, genes placed by orthology):
  hmeg3_11070 [iscS]/hmeg3_15545 [iscS] activates hmeg3_04790 [TST].
  hmeg3_11070 [iscS]/hmeg3_15545 [iscS] activates hmeg3_05555 [tusA].
  moaD binds hmeg3_22560 [moeB]/hmeg3_06680 [moeZR].
  moaD activates hmeg3_13425 [MOCS2B].
  hmeg3_11070 [iscS]/hmeg3_15545 [iscS] activates hmeg3_22560 [moeB]/hmeg3_06680 [moeZR].

Genes:
  hmeg3_11070: IscS subfamily cysteine desulfurase [K04487; EC 2.8.1.7]
  hmeg3_15545: IscS subfamily cysteine desulfurase [K04487; EC 2.8.1.7]
  hmeg3_04790: sulfurtransferase [K01011; EC 2.8.1.1, 2.8.1.2]
  hmeg3_05555: SirA family protein [K04085; EC 2.8.1.-]
  hmeg3_19960: tRNA 2-thiouridine(34) synthase MnmA [K00566; EC 2.8.1.13]
  hmeg3_13425: molybdenum cofactor biosynthesis protein MoaE [K03635; EC 2.8.1.12]
  moaA (hmeg3_02285): GTP 3',8-cyclase MoaA [K03639; EC 4.1.99.22]
  moaA (hmeg3_09090): GTP 3',8-cyclase MoaA [K03639; EC 4.1.99.22]
  moaD (hmeg3_13445): molybdopterin converting factor subunit 1 [K03636]
  hmeg3_22560: molybdopterin biosynthesis protein MoeB [K21029; EC 2.7.7.80]
  hmeg3_06680: hypothetical protein [K21147; EC 2.7.7.80, 2.7.7.-, 2.8.1.11, 2.8.1.-]
  moaC (hmeg3_20130): cyclic pyranopterin monophosphate synthase MoaC [K03637; EC 4.6.1.17]
  hmeg3_07220: molybdopterin adenylyltransferase [K03831; EC 2.7.7.75]
  thiS (hmeg3_21550): thiamine biosynthesis protein ThiS [K03154]
